Ascorbate and aldarate metabolism in Panthera pardus
Subsystem of 9691 (GEMsforTrophicLevels), a genome-scale metabolic model of Panthera pardus. It holds 16 reactions and 14 genes.

- hydroxide + monodehydroascorbate → dehydroascorbic acid + H2O in the cytosol. HMR_6393, no gene assigned. PMID 11160563.
- ascorbate + lipoic acid ⇌ dehydroascorbic acid + dihydrolipoate in the cytosol. HMR_6394 (EC 1.8.5.-), no gene assigned. PMID 11160563.
- dehydroascorbic acid + H+ + NADPH → ascorbate + NADP+ in the cytosol. HMR_6396, encoded by GLRX or GLRX2 or ENSPPRG00000019933 or LOC109263982.
- ascorbate + 2 H+ + 2 O2- → dehydroascorbic acid + 2 H2O2 in the cytosol. HMR_8619, no gene assigned.
- dehydroascorbic acid + 2 GSH → ascorbate + GSSG in the cytosol. HMR_8620, no gene assigned.
- dehydroascorbic acid + H2O → 2,3-diketo-L-gulonate in the cytosol. HMR_8621, no gene assigned.
- 2,3-diketo-L-gulonate + H2O → CO2 + L-lyxonate in the cytosol. HMR_8622, no gene assigned.
- 2,3-diketo-L-gulonate + H2O → CO2 + L-xylonate in the cytosol. HMR_8623, no gene assigned.
- 2,3-diketo-L-gulonate + H2O2 → 2 H+ + oxalate + threonate in the cytosol. HMR_8624, no gene assigned.
- 2,3-diketo-L-gulonate + H2O → H+ + L-erythrulose + oxalate in the cytosol. HMR_8625, no gene assigned.
- H2O + lipoyllysine ⇌ lipoic acid + lysine in the cytosol. HMR_6405 (EC 3.1.1.13), encoded by CEL or LIPA. PMID 2502979.
- D-glucurono-6,3-lactone + H2O ⇌ glucuronate + H+ in the endoplasmic reticulum. HMR_8345, no gene assigned.
- H2O + L-gulono-1,4-lactone ⇌ H+ + L-gulonate in the endoplasmic reticulum. HMR_8346, encoded by RGN or ENSPPRG00000010015.
- D-glucurono-6,3-lactone + H+ + NADPH ⇌ L-gulono-1,4-lactone + NADP+ in the cytosol. HMR_8348, no gene assigned.
- L-gulono-1,4-lactone + O2 ⇌ H2O2 + L-xylo-Hexulonolactone in the cytosol. L-gulono-1,4-lactone:oxygen 2-oxidoreductase (EC 1.1.3.8), no gene assigned.
- D-glucurono-6,3-lactone + 2 H2O + NAD+ → D-glucarate + 3 H+ + NADH in the cytosol. HMR_8349 (EC 1.2.1.3), encoded by ALDH3A2 or ALDH7A1 or ALDH2 or ALDH9A1 or ENSPPRG00000009622 or ALDH1B1.